Pentose phosphate pathway in Candida glabrata (strain ATCC 2001 / CBS 138 / JCM 3761 / NBRC 0622 / NRRL Y-65)
Subsystem of Path2Models BMID000000141266, a genome-scale metabolic model of Candida glabrata (strain ATCC 2001 / CBS 138 / JCM 3761 / NBRC 0622 / NRRL Y-65). It holds 19 reactions and 27 genes.
The model assigns no subsystems; reactions are grouped by the KEGG pathway of their KEGG reaction, so a group may be only a fragment of its pathway. Arrows are two-way because the pipeline did not curate directions.

1. D-fructose-1,6-bisphosphate D-glyceraldehyde-3-phosphate-lyase (glycerone-phosphate-forming), EC 4.1.2.13
   D-fructofuranose 1,6-bisphosphate(4-) <-> D-glyceraldehyde 3-phosphate + glycerone phosphate  (intracellular)
   Genes: CAGL0L02497g

2. Sedoheptulose-7-phosphate:D-glyceraldehyde-3-phosphate glycolaldehyde transferase, EC 2.2.1.1
   sedoheptulose 7-phosphate(2-) + D-glyceraldehyde 3-phosphate <-> D-xylulose 5-phosphate(2-) + D-ribose 5-phosphate  (intracellular)
   Genes: CAGL0D01298g

3. ATP:D-ribose-5-phosphate diphosphotransferase, EC 2.7.6.1
   H(+) + AMP + 5-phosphoribosyl diphosphate <-> ATP + D-ribose 5-phosphate  (intracellular)
   Genes: CAGL0C05181g or CAGL0D00550g or CAGL0I05500g or CAGL0K02541g

4. ATP:D-ribose 5-phosphotransferase, EC 2.7.1.15
   H(+) + ADP + D-ribose 5-phosphate <-> ATP + beta-D-ribose  (intracellular)
   Genes: CAGL0L08228g

5. D-ribose-5-phosphate aldose-ketose-isomerase, EC 5.3.1.20, 5.3.1.6
   D-ribulose 5-phosphate(2-) <-> D-ribose 5-phosphate  (intracellular)
   Genes: CAGL0L03740g

6. D-Ribose 1,5-phosphomutase, EC 5.4.2.2, 5.4.2.7
   alpha-D-ribose 1-phosphate(2-) <-> D-ribose 5-phosphate  (intracellular)
   Genes: CAGL0K03421g or CAGL0K07480g or CAGL0M02981g

7. D-Ribulose-5-phosphate 3-epimerase, EC 5.1.3.1
   D-xylulose 5-phosphate(2-) <-> D-ribulose 5-phosphate(2-)  (intracellular)
   Genes: CAGL0L05478g

8. 6-phospho-D-gluconate:NADP+ 2-oxidoreductase (decarboxylating), EC 1.1.1.-, 1.1.1.44
   CO(2) + D-ribulose 5-phosphate(2-) + NADPH <-> 6-phosphonatooxy-D-gluconate + NADP(+)  (intracellular)
   Genes: CAGL0M13343g

9. 6-Phospho-D-glucono-1,5-lactone lactonohydrolase, EC 3.1.1.31
   H2O + 6-O-phosphono-D-glucono-1,5-lactone <-> H(+) + 6-phosphonatooxy-D-gluconate  (intracellular)
   Genes: CAGL0I02200g or CAGL0M06963g or CAGL0M10956g

10. ATP:D-Gluconate 6-phosphotransferase, EC 2.7.1.12
   H(+) + 6-phosphonatooxy-D-gluconate + ADP <-> ATP + D-gluconate  (intracellular)
   Genes: CAGL0K11297g

11. D-glucose-6-phosphate:NADP+ 1-oxidoreductase, EC 1.1.1.49
   H(+) + 6-O-phosphono-D-glucono-1,5-lactone + NADPH <-> NADP(+) + beta-D-glucose 6-phosphate(2-)  (intracellular)
   Genes: CAGL0J07612g

12. alpha-D-Glucose 6-phosphate ketol-isomerase, EC 5.1.3.15, 5.3.1.9
   alpha-D-glucose 6-phosphate(2-) <-> beta-D-glucose 6-phosphate(2-)  (intracellular)
   Genes: CAGL0H05445g or CAGL0K03289g

13. D-Fructose 6-phosphate:D-glyceraldehyde-3-phosphate glycolaldehyde transferase, EC 2.2.1.1
   D-xylulose 5-phosphate(2-) + D-erythrose 4-phosphate(2-) <-> D-glyceraldehyde 3-phosphate + beta-D-fructofuranose 6-phosphate(2-)  (intracellular)
   Genes: CAGL0D01298g

14. sedoheptulose-7-phosphate:D-glyceraldehyde-3-phosphate glyceronetransferase, EC 2.2.1.2
   D-erythrose 4-phosphate(2-) + beta-D-fructofuranose 6-phosphate(2-) <-> sedoheptulose 7-phosphate(2-) + D-glyceraldehyde 3-phosphate  (intracellular)
   Genes: CAGL0B03069g or CAGL0K04235g

15. ATP:D-fructose-6-phosphate 1-phosphotransferase, EC 2.7.1.11
   H(+) + D-fructofuranose 1,6-bisphosphate(4-) + ADP <-> ATP + beta-D-fructofuranose 6-phosphate(2-)  (intracellular)
   Genes: CAGL0F08041g or CAGL0I05698g or CAGL0L10758g or CAGL0H04939g or CAGL0I04048g

16. D-Fructose-1,6-bisphosphate 1-phosphohydrolase, EC 3.1.3.11
   H2O + D-fructofuranose 1,6-bisphosphate(4-) <-> beta-D-fructofuranose 6-phosphate(2-) + phosphate  (intracellular)
   Genes: CAGL0H04939g or CAGL0I04048g or CAGL0F08041g or CAGL0I05698g or CAGL0L10758g

17. alpha-D-Glucose 6-phosphate ketol-isomerase, EC 5.3.1.9
   beta-D-fructofuranose 6-phosphate(2-) <-> alpha-D-glucose 6-phosphate(2-)  (intracellular)
   Genes: CAGL0H05445g

18. ADP:D-fructose-6-phosphate 1-phosphotransferase, EC 2.7.1.146
   H(+) + AMP + D-fructofuranose 1,6-bisphosphate(4-) <-> ADP + beta-D-fructofuranose 6-phosphate(2-)  (intracellular)
   Genes: CAGL0F08041g or CAGL0H04939g or CAGL0I04048g or CAGL0I05698g or CAGL0L10758g

19. R02750, EC 2.7.1.15
   H(+) + 2-deoxy-D-ribofuranose 5-phosphate(2-) + ADP <-> ATP + Deoxyribose  (intracellular)
   Genes: CAGL0L08228g

Genes: CAGL0L02497g, CAGL0F08041g, CAGL0I05698g, CAGL0L10758g, CAGL0H04939g, CAGL0I04048g, CAGL0H05445g, CAGL0K03289g, CAGL0L08228g, CAGL0C05181g, CAGL0D00550g, CAGL0I05500g, CAGL0K02541g, CAGL0D01298g, CAGL0L03740g, CAGL0L05478g, CAGL0M13343g, CAGL0I02200g, CAGL0M06963g, CAGL0M10956g, CAGL0J07612g, CAGL0K11297g, CAGL0B03069g, CAGL0K04235g, CAGL0K03421g, CAGL0K07480g, CAGL0M02981g